# Predicted complex CPSF6-FAM168A-WWP2
Organism: Homo sapiens
Complex Portal accession: CPX-14419

Components:
- WWP2 (NEDD4-like E3 ubiquitin-protein ligase WWP2, UniProt O00308)
- CPSF6 (Cleavage and polyadenylation specificity factor subunit 6, UniProt Q16630)
- FAM168A (Protein FAM168A, UniProt Q92567)

hu.MAP: huMAP3_05556.1
Evidence: machine learning method evidence used in automatic assertion (ECO:0008004)